Organism: Paenibacillus hemerocallicola. Proteins placed by automatic annotation (unreviewed entries).

Sub-pathway: L-ectoine from L-aspartate 4-semialdehyde
Step 1 of 3: diaminobutyrate--2-oxoglutarate transaminase (EC 2.6.1.76). Genes: ectB (FE784_19385, A0A5C4T6Z3)
  L-2,4-diaminobutanoate + 2-oxoglutarate = L-aspartate 4-semialdehyde + L-glutamate [RHEA:11160]
Step 2 of 3: diaminobutyrate acetyltransferase (EC 2.3.1.178). Genes: ectA (FE784_19380, A0A5C4T694)
  L-2,4-diaminobutanoate + acetyl-CoA = (2S)-4-acetamido-2-aminobutanoate + CoA + H(+) [RHEA:16901]
Step 3 of 3: ectoine synthase (EC 4.2.1.108). Genes: thpD (FE784_19390, A0A5C4T726)
  (2S)-4-acetamido-2-aminobutanoate = L-ectoine + H2O [RHEA:17281]

Pathway: ectoine biosynthesis (amine and polyamine biosynthesis) in Paenibacillus hemerocallicola.
